L-tyrosine biosynthesis in Acetitomaculum ruminis DSM 5522

Class: Amino-acid biosynthesis. Proteins placed by automatic annotation (unreviewed entries).

Sub-pathway: (4-hydroxyphenyl)pyruvate from prephenate (NAD(+) route)
Step 1 of 1: prephenate dehydrogenase (EC 1.3.1.12). Genes: SAMN05216249_10214 (A0A1I0VHI4)
  prephenate + NAD(+) = 3-(4-hydroxyphenyl)pyruvate + CO2 + NADH [RHEA:13869]
